L-tryptophan biosynthesis in Hondaea fermentalgiana

Class: Amino-acid biosynthesis. Proteins placed by automatic annotation (unreviewed entries).

Sub-pathway: L-tryptophan from chorismate
Step 4 of 5: indole-3-glycerol-phosphate synthase (EC 4.1.1.48); phosphoribosylanthranilate isomerase (EC 5.3.1.24). Genes: FCC1311_072522 (A0A2R5GRR1)
  1-(2-carboxyphenylamino)-1-deoxy-D-ribulose 5-phosphate + H(+) = (1S,2R)-1-C-(indol-3-yl)glycerol 3-phosphate + CO2 + H2O [RHEA:23476]
  N-(5-phospho-beta-D-ribosyl)anthranilate = 1-(2-carboxyphenylamino)-1-deoxy-D-ribulose 5-phosphate [RHEA:21540]
Step 5 of 5: tryptophan synthase (EC 4.2.1.20). Genes: FCC1311_084622 (A0A2R5GMX0), FCC1311_072992 (A0A2R5GMX3)
  (1S,2R)-1-C-(indol-3-yl)glycerol 3-phosphate + L-serine = D-glyceraldehyde 3-phosphate + L-tryptophan + H2O [RHEA:10532]
